Pyruvate fermentation to lactate in Secundilactobacillus folii

Class: Fermentation. Proteins placed by automatic annotation (unreviewed entries).

Sub-pathway: (S)-lactate from pyruvate
Step 1 of 1: L-lactate dehydrogenase (EC 1.1.1.27). Genes: ldh (GM612_05040, A0A7X2XUT9), ldh (GM612_11850, A0A7X3C490)
  (S)-lactate + NAD(+) = pyruvate + NADH + H(+) [RHEA:23444]
